Mismatch repair - Candidatus Nanosynbacter sp. TM7-008
KEGG pathway nant03430
Organism: Candidatus Nanosynbacter sp. TM7-008 (Prokaryotes > Bacteria > Bacteria incertae sedis > Nanosynbacter)
The steps and any description are KEGG's general ones. This genome's genes are matched to them by orthology.
Only part of this genome's gene assignments is listed here.
Class: Genetic Information Processing > Replication and repair

Genes:
* sbcB (LRM48_002945): exodeoxyribonuclease I [K01141; EC 3.1.11.1]
* ligA (LRM48_002795): DNA ligase (NAD+) [K01972; EC 6.5.1.2]
* dnaE (LRM48_002525): DNA polymerase III subunit alpha [K02337; EC 2.7.7.7]
* dnaN (LRM48_000010): DNA polymerase III subunit beta [K02338; EC 2.7.7.7]
* holA (LRM48_000345): DNA polymerase III subunit delta [K02340; EC 2.7.7.7]
* dnaX (LRM48_001775): DNA polymerase III subunit gamma/tau [K02343; EC 2.7.7.7]
* xseA (LRM48_001175): exodeoxyribonuclease VII large subunit [K03601; EC 3.1.11.6]
* LRM48_003045: UvrD-helicase domain-containing protein [K03657; EC 5.6.2.4]
* recJ (LRM48_000815): single-stranded-DNA-specific exonuclease [K07462; EC 3.1.-.-]
